MapMan bin: Protein translocation > chloroplast > thylakoid membrane SRP insertion system
Species: Zostera marina
Database: MapMan bin assignment (PLAZA 5.0)
Identifier: 23.1.7
Parent bin: Protein translocation > chloroplast
Child terms with annotated genes: Protein translocation > chloroplast > thylakoid membrane SRP insertion system > TIC-to-SRP handover factor (LTD) (1); Protein translocation > chloroplast > thylakoid membrane SRP insertion system > stromal sorting factor (STIC2) (1); Protein translocation > chloroplast > thylakoid membrane SRP insertion system > SRP43-SRP54 transit complex (3); Protein translocation > chloroplast > thylakoid membrane SRP insertion system > SRP receptor protein (cpFtsY) (1); Protein translocation > chloroplast > thylakoid membrane SRP insertion system > membrane insertase (ALB3/ALB4) (2)

Protein translocation > chloroplast > thylakoid membrane SRP insertion system > TIC-to-SRP handover factor (LTD) (1):
- Zosma05g29740

Protein translocation > chloroplast > thylakoid membrane SRP insertion system > stromal sorting factor (STIC2) (1):
- Zosma05g17750

Protein translocation > chloroplast > thylakoid membrane SRP insertion system > SRP43-SRP54 transit complex (3):
- Zosma05g31810
- Zosma01g33780
- Zosma07g00410

Protein translocation > chloroplast > thylakoid membrane SRP insertion system > SRP receptor protein (cpFtsY) (1):
- Zosma05g33990

Protein translocation > chloroplast > thylakoid membrane SRP insertion system > membrane insertase (ALB3/ALB4) (2):
Zosma01g34470, Zosma01g16500
